L-valine biosynthesis in Affinibrenneria salicis

Class: Amino-acid biosynthesis. Proteins placed by automatic annotation (unreviewed entries).

Sub-pathway: L-valine from pyruvate
Step 1 of 4: acetolactate synthase (EC 2.2.1.6). Genes: FJU30_22095 (A0A5J5FSW9), ilvB (FJU30_01085, A0A5J5G6Z7), ilvN (FJU30_01090, A0A5J5G7D0), ilvI (FJU30_01025, A0A5J5G7G6), ilvN (FJU30_01020, A0A5J5G8L7)
  2 pyruvate + H(+) = (2S)-2-acetolactate + CO2 [RHEA:25249]
Step 2 of 4: ketol-acid reductoisomerase (NADP(+)) (EC 1.1.1.86); ketol-acid reductoisomerase [NAD(P)(+)] (EC 1.1.1.383). Genes: ilvC (FJU30_22060, A0A5J5FTB9)
  (2R)-2,3-dihydroxy-3-methylbutanoate + NADP(+) = (2S)-2-acetolactate + NADPH + H(+) [RHEA:22068]
  (2R,3R)-2,3-dihydroxy-3-methylpentanoate + NADP(+) = (S)-2-ethyl-2-hydroxy-3-oxobutanoate + NADPH + H(+) [RHEA:13493]
Step 3 of 4: dihydroxy-acid dehydratase (EC 4.2.1.9). Genes: ilvD (FJU30_22080, A0A5J5FTL5), ilvD (FJU30_01970, A0A5J5G744)
  (2R,3R)-2,3-dihydroxy-3-methylpentanoate = (S)-3-methyl-2-oxopentanoate + H2O [RHEA:27694]
  (2R)-2,3-dihydroxy-3-methylbutanoate = 3-methyl-2-oxobutanoate + H2O [RHEA:24809]
Step 4 of 4: branched-chain-amino-acid transaminase (EC 2.6.1.42). Genes: ilvE (FJU30_22085, A0A5J5FSR7)
  L-valine + 2-oxoglutarate = 3-methyl-2-oxobutanoate + L-glutamate [RHEA:24813]
  L-leucine + 2-oxoglutarate = 4-methyl-2-oxopentanoate + L-glutamate [RHEA:18321]
  L-isoleucine + 2-oxoglutarate = (S)-3-methyl-2-oxopentanoate + L-glutamate [RHEA:24801]
